EMBL GEMs Erwinia billingiae Eb661: Phosphate and sulfur
Organism: Erwinia billingiae Eb661
8 reactions and 2 genes.
The model file names no subsystems; reactions are grouped by the subsystem or pathway that their identifiers have in BiGG, VMH, KEGG or MetaCyc, so a group may be only a fragment of its pathway.

1. FMN dependent monooxygenase  ethanesulfonate
   O2 + Ethanesulfonate + Flavin mononucleotide reduced → Acetaldehyde + FMN + H+ + H2O + Sulfite  (cytosol)
   Genes: ssuD [WP_013202091_1]

2. Sulfite reductase  NADPH2, EC 1.8.1.2
   4 H+ + 3 NADPH + Sulfite → 3 H2O + Hydrogen sulfide + 3 NADP+  (cytosol)
   Genes: EBC_RS21930 [WP_013204062_1]

3. FmnRD dependent monooxygenase  methanesulfonate
   Methanesulfonate + O2 + Flavin mononucleotide reduced → Formaldehyde + FMN + H+ + H2O + Sulfite  (cytosol)
   Genes: ssuD [WP_013202091_1]

4. FMN dependent monooxygenase  butanesulfonate
   O2 + Butanesulfonate + Flavin mononucleotide reduced → Butanal + FMN + H+ + H2O + Sulfite  (cytosol)
   Genes: ssuD [WP_013202091_1]

5. FMN dependent monooxygenase  hexanesulfonate
   O2 + Flavin mononucleotide reduced + Hexanesulfonate → FMN + H+ + H2O + Sulfite + Hexanal  (cytosol)
   Genes: ssuD [WP_013202091_1]

6. FMN dependent monooxygenase  taurine
   O2 + Taurine + Flavin mononucleotide reduced → FMN + H+ + H2O + Sulfite + Aminoacetaldehyde  (cytosol)
   Genes: ssuD [WP_013202091_1]

7. FMN dependent monooxygenase  sulfoacetate
   O2 + Flavin mononucleotide reduced + Sulfoacetate → FMN + Glyoxylate + H+ + H2O + Sulfite  (cytosol)
   Genes: ssuD [WP_013202091_1]

8. FMN dependent monooxygenase  isethionate
   O2 + Flavin mononucleotide reduced + Isethionate → FMN + Glycolaldehyde + H+ + H2O + Sulfite  (cytosol)
   Genes: ssuD [WP_013202091_1]

Genes: ssuD, EBC_RS21930